Organism: Mycolicibacterium tokaiense. Proteins placed by automatic annotation (unreviewed entries).

Sub-pathway: (S)-ureidoglycolate from allantoate (aminidohydrolase route)
Step 1 of 1: allantoicase (EC 3.5.3.4). Genes: alc (NCTC10821_02669, A0A378TG62), alc (NCTC10821_04664, A0A378TKD8)
  allantoate + H2O = (S)-ureidoglycolate + urea [RHEA:11016]

Pathway: (S)-allantoin degradation (nitrogen metabolism) in Mycolicibacterium tokaiense.
